One subsystem of Minicystis-rosea (paromita98/RECONSTRUCTION-OF-GENOME-SCALE-METABOLIC-MODEL), a genome-scale metabolic model of Minicystis rosea: 21 reactions and 10 genes.

1. L-Leucine:2-oxoglutarate aminotransferase, EC 2.6.1.42
   2-Oxoglutarate + L-Leucine <=> L-Glutamate + 4MOP  (cytosol)

2. L-Valine:2-oxoglutarate aminotransferase, EC 2.6.1.42
   2-Oxoglutarate + L-Valine <=> L-Glutamate + 3-Methyl-2-oxobutanoate  (cytosol)

3. L-Isoleucine:2-oxoglutarate aminotransferase, EC 2.6.1.42
   2-Oxoglutarate + L-Isoleucine <=> L-Glutamate + 3MOP  (cytosol)

4. L-3-Amino-isobutanoate:2-oxoglutarate aminotransferase, EC 2.6.1.22
   2-Oxoglutarate + L-3-Amino-isobutyrate <=> L-Glutamate + 3-Oxo-2-methylpropanoate  (cytosol)

5. 2-Methyl-3-oxopropanoate:NAD+ oxidoreductase (CoA-propanoylating), EC 1.2.1.27
   NAD + CoA + 3-Oxo-2-methylpropanoate => CO2 + NADH + Propionyl-CoA  (cytosol)
   Genes: NZ_CP016211_1_14442815_14441388 or NZ_CP016211_1_15299171_15297720 or NZ_CP016211_1_3995247_3993802

6. 3-Hydroxy-2-methylpropanoate:NAD+ oxidoreductase, EC 1.1.1.31
   NAD + 3-Hydroxyisobutyrate <=> H+ + NADH + 3-Oxo-2-methylpropanoate  (cytosol)

7. 3-Oxopropanoate:NAD+ oxidoreductase (decarboxylating, CoA-acetylating), EC 1.2.1.27
   H2O + NAD + CoA + 3-Oxo-2-methylpropanoate => H+ + NADH + H2CO3 + Propionyl-CoA  (cytosol)
   Genes: NZ_CP016211_1_14442815_14441388 or NZ_CP016211_1_15299171_15297720 or NZ_CP016211_1_3995247_3993802

8. (S)-3-methyl-2-oxopentanoate:NAD+ 2-oxidoreductase (CoA-methylbutanoylating), EC 1.2.1.25
   NAD + CoA + 3MOP => CO2 + NADH + 2-Methylbutyryl-CoA  (cytosol)
   Genes: NZ_CP016211_1_259446_260399 and (NZ_CP016211_1_260773_261744 or NZ_CP016211_1_3403558_3402611)

9. 3-methyl-2-oxobutanoate:NAD+ oxidoreductase (CoA-mehtylpropanoylating), EC 1.2.1.25
   NAD + CoA + 3-Methyl-2-oxobutanoate => CO2 + NADH + Isobutyryl-CoA  (cytosol)
   Genes: NZ_CP016211_1_259446_260399 and (NZ_CP016211_1_260773_261744 or NZ_CP016211_1_3403558_3402611)

10. 4-methyl-2-oxopentanoate:NAD+ oxidoreductase (CoA-mehtylpropanoylating), EC 1.2.1.25
   NAD + CoA + 4MOP => CO2 + NADH + Isovaleryl-CoA  (cytosol)
   Genes: NZ_CP016211_1_259446_260399 and (NZ_CP016211_1_260773_261744 or NZ_CP016211_1_3403558_3402611)

11. (S)-3-Hydroxybutanoyl-CoA hydro-lyase, EC 4.2.1.55
   (S)-3-Hydroxybutyryl-CoA <=> H2O + Crotonyl-CoA  (cytosol)

12. (3R)-3-Hydroxybutanoyl-CoA hydro-lyase, EC 4.2.1.55
   (R)-3-Hydroxybutanoyl-CoA <=> H2O + Crotonyl-CoA  (cytosol)

13. rxn03874, EC 4.2.1.55
   H+ + H2O + Crotonyl-CoA <=> 3-Hydroxybutanoyl-CoA  (cytosol)

14. rxn02260, EC 3.1.2.4
   H2O + 3-Hydroxypropanoyl-CoA => 2 H+ + CoA + Hydracrylic acid  (cytosol)

15. rxn02261, EC 3.1.2.4
   H2O + 3-Hydroxypropanoyl-CoA => 2 H+ + CoA + Hydracrylic acid  (cytosol)

16. 2-methyl-branched-chain-acyl-CoA:NAD+ 2-oxidoreductase, EC 1.3.8.5, 1.3.1.52
   H+ + NADH + Tiglyl-CoA => NAD + 2-Methylbutyryl-CoA  (cytosol)
   Genes: NZ_CP016211_1_11441501_11442628 or NZ_CP016211_1_14079066_14080217

17. 3-Hydroxy-2-methylpropanoyl-CoA hydrolase, EC 3.1.2.4
   H2O + 3-Hydroxyisobutyryl-CoA => 2 H+ + CoA + 3-Hydroxyisobutyrate  (cytosol)

18. (S)-3-Hydroxyisobutyryl-CoA hydrolase, EC 3.1.2.4
   H2O + (S)-3-Hydroxyisobutyryl-CoA => H+ + CoA + 3-Hydroxyisobutyrate  (cytosol)

19. 3-Hydroxy-2-methylpropanoyl-CoA hydrolase, EC 3.1.2.4
   H2O + 3-Hydroxyisobutyryl-CoA => 2 H+ + CoA + (2R)-3-hydroxy-2-methylpropanoate  (cytosol)

20. 3-Hydroxy-2-methylpropanoate:NAD+ oxidoreductase, EC 1.1.1.35
   NAD + (2R)-3-hydroxy-2-methylpropanoate <=> H+ + NADH + (2S)-2-methyl-3-oxopropanoate  (cytosol)
   Genes: NZ_CP016211_1_11580693_11578555 or NZ_CP016211_1_3588381_3586222

21. (S)-Methylmalonate semialdehyde:NAD+ oxidoreductase (CoA-propanoylating), EC 1.2.1.27
   NAD + CoA + (2S)-2-methyl-3-oxopropanoate => CO2 + NADH + Propionyl-CoA  (cytosol)
   Genes: NZ_CP016211_1_14442815_14441388 or NZ_CP016211_1_15299171_15297720 or NZ_CP016211_1_3995247_3993802

Genes: NZ_CP016211_1_14442815_14441388, NZ_CP016211_1_15299171_15297720, NZ_CP016211_1_3995247_3993802, NZ_CP016211_1_259446_260399, NZ_CP016211_1_260773_261744, NZ_CP016211_1_3403558_3402611, NZ_CP016211_1_11441501_11442628, NZ_CP016211_1_14079066_14080217, NZ_CP016211_1_11580693_11578555, NZ_CP016211_1_3588381_3586222

Subsystem: L-valine degradation I